Clusters of the STRING functional association network
Organism: Populus trichocarpa
Each line gives the genes, then the name.

A0A2K1XKF7, A0A2K1Y8C0, A0A2K1YAW6, A0A2K1YDP8, A0A2K1YY69, A0A2K1YZ61, A0A2K1Z6I9, A0A2K1ZBL5, A0A2K1ZKX2, A0A2K2AEA1, A0A2K2ATI6, A0A2K2AYI8, A0A2K2AZS5, A0A2K2BQQ5, A0A3N7ETF2, A0A3N7EUZ0, A0A3N7EX75, A0A3N7FTR7, A0A3N7G5W8, A0A3N7G868, A0A3N7GAF1, A9P7Y7_POPTR, A9PEM5_POPTR, A9PEW5_POPTR, B9GFY0_POPTR, B9GFZ0_POPTR, B9GP41_POPTR, B9GRT3_POPTR, B9H0K0_POPTR, B9H9A7_POPTR, B9HSB9_POPTR, B9HTH2_POPTR, B9HZX2_POPTR, B9I0W5_POPTR, B9I9S4_POPTR, B9ICW5_POPTR, B9IEY6_POPTR, B9IF35_POPTR, B9IK33_POPTR, B9IK71_POPTR, B9MYJ4_POPTR, B9N1J3_POPTR, B9N1J9_POPTR, U5FMM2_POPTR, U5GJ99_POPTR -> Preribosome, large subunit precursor, and GTP-binding protein, orthogonal bundle domain superfamily
A0A2K1WNM9, A0A2K1YUX4, A0A2K1ZN50, A0A2K2B5J6, A0A2K2BW44, A0A3N7FD09, A0A3N7FTD6, A9PB46_POPTR, B9H229_POPTR, B9H9L1_POPTR, B9HYZ9_POPTR, B9I5T9_POPTR, B9I5W3_POPTR, B9IAJ8_POPTR, B9IBZ5_POPTR, B9IE11_POPTR, B9IPR8_POPTR, U7E0Y2_POPTR -> Helical region found in SNAREs, and Secretory granule
A0A2K1WNM9, A0A2K1YUX4, A0A2K1ZN50, A0A2K2B5J6, A0A2K2BW44, A0A3N7FD09, A0A3N7FTD6, B9H229_POPTR, B9HYZ9_POPTR, B9I5T9_POPTR, B9IBZ5_POPTR, B9IE11_POPTR, B9IPR8_POPTR -> Syntaxin N-terminal domain, and Secretory granule
A0A2K2B5J6, A0A3N7FD09, A0A3N7FTD6, B9HYZ9_POPTR, B9I5T9_POPTR -> Syntaxin N-terminal domain, and Secretory granule
A0A2K1XKF7, A0A2K1Y8C0, A0A2K1YAW6, A0A2K1YDP8, A0A2K1YY69, A0A2K1YZ61, A0A2K1Z6I9, A0A2K1ZKX2, A0A2K2AEA1, A0A2K2ATI6, A0A2K2AYI8, A0A2K2AZS5, A0A2K2BQQ5, A0A3N7ETF2, A0A3N7EUZ0, A0A3N7EX75, A0A3N7FTR7, A0A3N7GAF1, A9P7Y7_POPTR, A9PEM5_POPTR, A9PEW5_POPTR, B9GFY0_POPTR, B9GFZ0_POPTR, B9GP41_POPTR, B9H0K0_POPTR, B9HSB9_POPTR, B9HTH2_POPTR, B9HZX2_POPTR, B9I0W5_POPTR, B9I9S4_POPTR, B9ICW5_POPTR, B9IEY6_POPTR, B9IF35_POPTR, B9IK71_POPTR, B9MYJ4_POPTR, B9N1J3_POPTR, B9N1J9_POPTR, U5FMM2_POPTR, U5GJ99_POPTR -> Preribosome, large subunit precursor, and GTP-binding protein, orthogonal bundle domain superfamily
A0A2K1XSM2, B9HXA1_POPTR, B9IJ24_POPTR, B9N2U3_POPTR, U5GAJ4_POPTR -> Fructose biosynthesis, and NPSN/SNAP25-like, N-terminal SNARE domain
A0A2K1Y8C0, A0A2K1YDP8, A0A2K1YY69, A0A2K2AZS5, A0A3N7ETF2, A0A3N7EUZ0, A0A3N7EX75, A0A3N7FTR7, A0A3N7GAF1, B9GFY0_POPTR, B9GP41_POPTR, B9H0K0_POPTR, B9HSB9_POPTR, B9HTH2_POPTR, B9I0W5_POPTR, B9ICW5_POPTR, B9IEY6_POPTR, B9IF35_POPTR, B9MYJ4_POPTR, B9N1J3_POPTR, B9N1J9_POPTR, U5FMM2_POPTR, U5GJ99_POPTR -> Preribosome, large subunit precursor, and NOG1, N-terminal helical domain
POPTR_T034400, A0A2K1XVL4, A0A2K1Y7L6, A0A2K2BMQ6, B9HPU9_POPTR -> Dsl1/NZR complex, and Sec1 family
POPTR_T166800, A0A2K1X684, A0A2K1XMQ6, A0A2K1Y0G2, A0A2K1YVX0, A0A2K1Z0F9, A0A2K1ZVT9, A0A2K2A6F6, A0A2K2B1U8, A0A2K2B3T9, A0A2K2BBN2, A0A2K2BJP9, A0A2K2BLH8, A0A2K2C1B6, A0A3N7EFJ7, A0A3N7ENP3, A0A3N7ET54, A0A3N7FCB5, A0A3N7FS29, A9PE43_POPTR, A9PFJ4_POPTR, B9GRR3_POPTR, B9GT22_POPTR, B9GTM3_POPTR, B9H5G3_POPTR, B9H830_POPTR, B9HDC3_POPTR, B9HGM4_POPTR, B9HI08_POPTR, B9HWV1_POPTR, B9I3P7_POPTR, B9I4B8_POPTR, B9I8N1_POPTR, B9I9J0_POPTR, B9IF93_POPTR, B9IHF1_POPTR -> Retrograde transport at the Trans-Golgi-Network, and Protein localization to Golgi apparatus
POPTR_T166800, A0A2K1X684, A0A2K1YVX0, A0A2K1Z0F9, A0A2K1ZVT9, A0A2K2A6F6, A0A2K2B1U8, A0A2K2BBN2, A0A2K2BLH8, A0A2K2C1B6, A0A3N7EFJ7, A0A3N7ENP3, A0A3N7ET54, A0A3N7FCB5, A0A3N7FS29, A9PE43_POPTR, A9PFJ4_POPTR, B9GRR3_POPTR, B9GT22_POPTR, B9GTM3_POPTR, B9H5G3_POPTR, B9H830_POPTR, B9HDC3_POPTR, B9HI08_POPTR, B9HWV1_POPTR, B9I3P7_POPTR, B9I9J0_POPTR, B9IF93_POPTR, B9IHF1_POPTR -> Retrograde transport at the Trans-Golgi-Network, and EARP complex
A0A2K1Y8C0, A0A2K1YDP8, B9GP41_POPTR, B9HSB9_POPTR, B9I0W5_POPTR, B9ICW5_POPTR, B9IF35_POPTR, B9MYJ4_POPTR, B9N1J9_POPTR, U5GJ99_POPTR -> Mixed, incl. Brix domain, and UPF0113, PUA domain
A0A2K1X684, A0A2K1YVX0, A0A2K2A6F6, A0A2K2B1U8, A0A3N7ENP3, A0A3N7ET54, A0A3N7FCB5, A9PE43_POPTR, A9PFJ4_POPTR, B9GRR3_POPTR, B9GT22_POPTR, B9GTM3_POPTR, B9H830_POPTR, B9HDC3_POPTR, B9HI08_POPTR, B9HWV1_POPTR, B9I3P7_POPTR, B9IF93_POPTR -> Golgi transport complex, and Cilium movement
A0A2K1YVX0, A0A2K2A6F6, A0A3N7ENP3, A0A3N7ET54, A9PE43_POPTR, B9GRR3_POPTR, B9GT22_POPTR, B9H830_POPTR, B9HDC3_POPTR, B9HI08_POPTR, B9HWV1_POPTR, B9I3P7_POPTR, B9IF93_POPTR -> Golgi transport complex
A9PE43_POPTR, B9H830_POPTR, B9HDC3_POPTR, B9HI08_POPTR, B9HWV1_POPTR, B9IF93_POPTR -> Golgi transport complex
A0A2K1YVX0, A0A2K2A6F6, A0A3N7ET54, B9GT22_POPTR, B9I3P7_POPTR -> Mixed, incl. COG complex component, COG2, and Golgi complex component 7 (COG7)
POPTR_T166800, A0A2K1Z0F9, A0A2K1ZVT9, A0A2K2BBN2, A0A2K2BLH8, A0A2K2C1B6, A0A3N7EFJ7, A0A3N7FS29, B9H5G3_POPTR, B9I9J0_POPTR, B9IHF1_POPTR -> GARP complex, and EARP complex
A0A2K1Z0F9, A0A2K1ZVT9, A0A3N7EFJ7, B9I9J0_POPTR, B9IHF1_POPTR -> GARP complex
A0A2K1Y8C0, B9ICW5_POPTR, B9IF35_POPTR, B9MYJ4_POPTR, U5GJ99_POPTR -> Mixed, incl. Endonucleolytic cleavage in ITS1 to separate SSU-rRNA from 5.8S rRNA and LSU-rRNA from tricistronic rRNA transcript (SSU-rRNA, 5.8S rRNA, LSU-rRNA), and TRASH domain
A0A2K1XMQ6, A0A2K2B3T9, A0A2K2BJP9, B9HGM4_POPTR, B9I8N1_POPTR -> Guanyl-nucleotide exchange factor complex, and Golgi to plasma membrane protein transport
A0A2K1WS70, A0A2K2APU4, A0A3N7FWG9, A0A3N7HBZ2, B9GKK4_POPTR, B9GSF0_POPTR, B9GWG0_POPTR, B9HAJ0_POPTR, B9I387_POPTR, B9I496_POPTR, B9I8G8_POPTR, B9I9M5_POPTR, B9IEQ2_POPTR, B9IMX9_POPTR, B9N4N6_POPTR, U5FHG3_POPTR -> Mixed, incl. Remorin, N-terminal, and HMG-box domain
A0A2K1WS70, A0A3N7FWG9, A0A3N7HBZ2, B9GWG0_POPTR, B9HAJ0_POPTR, B9I387_POPTR, B9I8G8_POPTR, B9I9M5_POPTR, B9IMX9_POPTR, B9N4N6_POPTR -> Mixed, incl. HMG-box domain, and Remorin, N-terminal
A0A2K1WS70, A0A3N7FWG9, B9HAJ0_POPTR, B9I8G8_POPTR, B9I9M5_POPTR -> Mixed, incl. HMG-box domain, and Remorin, N-terminal
A0A3N7HBZ2, B9GWG0_POPTR, B9I387_POPTR, B9IMX9_POPTR, B9N4N6_POPTR -> Mixed, incl. HMG-box domain, and Remorin, C-terminal
A0A2K1WXK6, A0A2K1X366, A0A2K1X372, A0A2K1X4C9, A0A2K1XWP4, A0A2K1XZ98, A0A2K1Y105, A0A2K1YCD0, A0A2K1YHK2, A0A2K1Z4E0, A0A2K2A0Z1, A0A2K2AAU5, A0A2K2AAW2, A0A2K2ADQ2, A0A2K2AEL1, A0A2K2BXR8, A0A3N7EEN3, A0A3N7FFB9, A0A3N7G5K7, A0A3N7GCL6, A9P8X5_POPTR, A9P9D8_POPTR, A9P9Z6_POPTR, A9PC79_POPTR, A9PEY0_POPTR, A9PGF2_POPTR, B9GER9_POPTR, B9GJS0_POPTR, B9GP45_POPTR, B9GX10_POPTR, B9GZQ4_POPTR, B9H489_POPTR, B9H4T8_POPTR, B9HDB8_POPTR, B9HEB7_POPTR, B9HES5_POPTR, B9HGA2_POPTR, B9HIZ3_POPTR, B9HL69_POPTR, B9HPK3_POPTR, B9HUI6_POPTR, B9IEB2_POPTR, B9IFU0_POPTR, B9IH48_POPTR, U5FPE5_POPTR, U5FQN4_POPTR, U7E2Z3_POPTR -> RAB geranylgeranylation, and Rab GDP-dissociation inhibitor activity
A0A2K1WXK6, A0A2K1X366, A0A2K1X372, A0A2K1XZ98, A0A2K1Y105, A0A2K1YCD0, A0A2K2AAU5, A0A2K2AAW2, A0A2K2ADQ2, A0A2K2AEL1, A0A2K2BXR8, A0A3N7G5K7, A0A3N7GCL6, A9P8X5_POPTR, A9P9D8_POPTR, A9PC79_POPTR, A9PEY0_POPTR, A9PGF2_POPTR, B9GER9_POPTR, B9GP45_POPTR, B9GX10_POPTR, B9GZQ4_POPTR, B9H4T8_POPTR, B9HDB8_POPTR, B9HEB7_POPTR, B9HGA2_POPTR, B9HIZ3_POPTR, B9HPK3_POPTR, B9HUI6_POPTR, U5FPE5_POPTR, U7E2Z3_POPTR -> GDP dissociation inhibitor, and RAB geranylgeranylation
A0A2K1WXK6, A0A2K1X366, A0A2K1X372, A0A2K1XZ98, A0A2K1Y105, A0A2K1YCD0, A0A2K2AAU5, A0A2K2AAW2, A0A2K2ADQ2, A0A2K2AEL1, A0A2K2BXR8, A0A3N7G5K7, A0A3N7GCL6, A9P8X5_POPTR, A9PC79_POPTR, A9PEY0_POPTR, A9PGF2_POPTR, B9GER9_POPTR, B9GP45_POPTR, B9H4T8_POPTR, B9HDB8_POPTR, B9HGA2_POPTR, B9HUI6_POPTR, U5FPE5_POPTR -> GDP dissociation inhibitor, and RAB geranylgeranylation
A0A2K1WXK6, A0A2K1X366, A0A2K1X372, A0A2K1XZ98, A0A2K1Y105, A0A2K2AAU5, A0A2K2AAW2, A0A2K2ADQ2, A0A2K2AEL1, A0A2K2BXR8, A0A3N7GCL6, A9PC79_POPTR, A9PGF2_POPTR, B9GP45_POPTR, B9H4T8_POPTR, B9HDB8_POPTR, B9HGA2_POPTR, B9HUI6_POPTR, U5FPE5_POPTR -> Mixed, incl. GDP dissociation inhibitor, and Protein prenyltransferase, alpha subunit
A0A2K1WXK6, A0A2K1XZ98, A0A2K1Y105, A0A2K2AAU5, A0A2K2AAW2, A0A2K2AEL1, A0A2K2BXR8, A0A3N7GCL6, B9HDB8_POPTR, B9HGA2_POPTR, U5FPE5_POPTR -> Rab geranylgeranyltransferase activity, and Ras family
A0A2K1XZ98, A0A2K1Y105, A0A2K2AAW2, A0A2K2AEL1, A0A3N7GCL6, B9HDB8_POPTR -> Rab geranylgeranyltransferase activity
A0A2K1X366, A0A2K1X372, A9PGF2_POPTR, B9H4T8_POPTR, B9HUI6_POPTR -> Rab GDP-dissociation inhibitor activity, and Cytoplasmic side of endosome membrane
A0A2K1X4C9, A0A2K1XWP4, A0A2K1YHK2, A0A2K1Z4E0, A0A2K2A0Z1, A0A3N7EEN3, A0A3N7FFB9, A9P9Z6_POPTR, B9GJS0_POPTR, B9H489_POPTR, B9HES5_POPTR, B9HL69_POPTR, B9IFU0_POPTR, U5FQN4_POPTR -> Mixed, incl. Lipase, eukaryotic, and Rab3GAP catalytic subunit, conserved domain
A0A2K1X4C9, A0A2K2A0Z1, B9GJS0_POPTR, B9H489_POPTR, B9IFU0_POPTR, U5FQN4_POPTR -> Lipase, eukaryotic, and Rab subfamily of small GTPases
A0A2K1YHK2, A0A2K1Z4E0, A0A3N7EEN3, A0A3N7FFB9, A9P9Z6_POPTR, B9HL69_POPTR -> Rab3GAP catalytic subunit, conserved domain, and COPI-independent Golgi-to-ER retrograde traffic
A0A2K1XTI5, A0A2K1XTI9, A0A2K1XTJ7, A0A2K1Y5T5, A0A2K1YRW4, A0A2K1YYR9, A0A2K1Z0G0, A0A2K1ZB47, A0A2K1ZGU3, A0A2K1ZN90, A0A2K2A9F8, A0A2K2AFR6, A0A2K2AJM8, A0A2K2B7B3, A0A2K2BE54, A0A2K2BFU4, A0A2K2C1D2, POPTR_T159001, POPTR_T159101, A0A3N7GQW8, A9P9C3_POPTR, A9PG01_POPTR, A9PGA3_POPTR, B9H791_POPTR, B9HL27_POPTR, B9HQ91_POPTR, B9IAR8_POPTR, B9NA46_POPTR, U5GGV4_POPTR, U5GP59_POPTR -> Mixed, incl. HOPS complex, and Vacuolar fusion protein Mon1
A0A2K1XTI5, A0A2K1XTI9, A0A2K1XTJ7, A0A2K1Y5T5, A0A2K1YRW4, A0A2K1YYR9, A0A2K1Z0G0, A0A2K1ZB47, A0A2K1ZGU3, A0A2K1ZN90, A0A2K2AFR6, A0A2K2AJM8, A0A2K2B7B3, A0A2K2BE54, A0A2K2C1D2, POPTR_T159001, POPTR_T159101, A0A3N7GQW8, A9PG01_POPTR, B9HQ91_POPTR, B9IAR8_POPTR, U5GGV4_POPTR, U5GP59_POPTR -> HOPS complex, and Vacuolar fusion protein Mon1
A0A2K1XTI5, A0A2K1XTI9, A0A2K1XTJ7, A0A2K1Y5T5, A0A2K1YYR9, A0A2K1Z0G0, A0A2K1ZB47, A0A2K1ZN90, A0A2K2AFR6, A0A2K2AJM8, A0A2K2B7B3, A0A2K2BE54, A0A2K2C1D2, POPTR_T159001, POPTR_T159101, B9IAR8_POPTR, U5GP59_POPTR -> HOPS complex
A0A2K1XTI5, A0A2K1Y5T5, A0A2K1YYR9, A0A2K1Z0G0, A0A2K1ZB47, A0A2K1ZN90, A0A2K2AFR6, A0A2K2AJM8, A0A2K2BE54, A0A2K2C1D2, B9IAR8_POPTR -> HOPS complex
A0A2K1Y5T5, A0A2K1Z0G0, A0A2K1ZB47, A0A2K2AJM8, B9IAR8_POPTR -> HOPS complex
A0A2K2BFU4, A9P9C3_POPTR, A9PGA3_POPTR, B9H791_POPTR, B9NA46_POPTR -> RABX5, catalytic core helical domain, and Endocytic vesicle
A0A2K2AZS5, A0A3N7ETF2, A0A3N7EUZ0, A0A3N7GAF1, B9H0K0_POPTR, B9N1J3_POPTR -> GTP-binding protein, orthogonal bundle domain superfamily, and PeBoW complex
